MapMan bin: RNA processing > ribonuclease activities > RNA-dependent RNase P complex > component RPP29/POP4
Species: Lactuca sativa
Database: MapMan bin assignment (PLAZA 5.0)
Identifier: 16.6.3.4
Parent bin: RNA processing > ribonuclease activities > RNA-dependent RNase P complex

Genes assigned to this bin (1):
- Lsat_1_v5_gn_3_120281
